Organism: Zymoseptoria tritici IPO323. Proteins placed by automatic annotation (unreviewed entries).

Sub-pathway: acetoacetate from (S)-3-hydroxy-3-methylglutaryl-CoA
Step 1 of 1: hydroxymethylglutaryl-CoA lyase (EC 4.1.3.4). Genes: MYCGRDRAFT_52842 (F9WWF9), MYCGRDRAFT_88373 (F9XPL5)
  (3S)-3-hydroxy-3-methylglutaryl-CoA = acetoacetate + acetyl-CoA [RHEA:24404]

Pathway: (S)-3-hydroxy-3-methylglutaryl-CoA degradation (metabolic intermediate metabolism) in Zymoseptoria tritici IPO323.
